AGORA2 Bosea thiooxidans DSM 9653: Exchange/demand reaction
Organism: Bosea thiooxidans DSM 9653
118 reactions and 111 genes.

reaction | equation | compartment | EC | gene rule | PMID
DM_atp_c_: Demand for ATP, Cytosolic | ATP + Water → ADP + proton + hydrogenphosphate | cytosol | - | - | -
dreplication: DNA replication | → DNA replication | cytosol | - | B5Y19_RS01825 and B5Y19_RS01185 and unknown gene and B5Y19_RS13710 and B5Y19_RS15385 and B5Y19_RS19415 and B5Y19_RS23780 and B5Y19_RS18335 and B5Y19_RS06305 and B5Y19_RS07120 and B5Y19_RS15380 and B5Y19_RS06620 and B5Y19_RS13740 and unknown gene and (B5Y19_RS07490 or B5Y19_RS18840) and B5Y19_RS18910 and unknown gene and B5Y19_RS24845 and B5Y19_RS08480 and unknown gene and (B5Y19_RS13705 or B5Y19_RS14750 or B5Y19_RS19090) and B5Y19_RS01255 and B5Y19_RS06015 | -
pbiosynthesis: Protein biosynthesis | → Protein biosynthesis | cytosol | - | B5Y19_RS14985 and B5Y19_RS15050 and B5Y19_RS16260 and B5Y19_RS15000 and B5Y19_RS14965 and B5Y19_RS14970 and B5Y19_RS15010 and B5Y19_RS06615 and B5Y19_RS00280 and B5Y19_RS07615 and B5Y19_RS02045 and B5Y19_RS15025 and B5Y19_RS10130 and B5Y19_RS14925 and unknown gene and B5Y19_RS19000 and B5Y19_RS00340 and B5Y19_RS19390 and B5Y19_RS15060 and B5Y19_RS15045 and B5Y19_RS15410 and B5Y19_RS08335 and B5Y19_RS07470 and B5Y19_RS23905 and B5Y19_RS05595 and B5Y19_RS00035 and B5Y19_RS14935 and B5Y19_RS13700 and B5Y19_RS14430 and B5Y19_RS20490 and B5Y19_RS08845 and B5Y19_RS14940 and (B5Y19_RS19005 or B5Y19_RS14335 or B5Y19_RS23335 or B5Y19_RS17295) and B5Y19_RS14855 and B5Y19_RS14930 and B5Y19_RS11730 and B5Y19_RS14955 and B5Y19_RS14945 and B5Y19_RS14865 and B5Y19_RS24855 and B5Y19_RS11795 and unknown gene and B5Y19_RS14980 and B5Y19_RS25225 and B5Y19_RS14840 and B5Y19_RS14975 and B5Y19_RS07605 and B5Y19_RS08340 and B5Y19_RS25205 and B5Y19_RS15015 and B5Y19_RS07600 and B5Y19_RS14870 and B5Y19_RS07995 and B5Y19_RS17560 and B5Y19_RS17780 and B5Y19_RS02125 and B5Y19_RS06205 and B5Y19_RS25230 and B5Y19_RS15005 and B5Y19_RS15020 and B5Y19_RS06940 and B5Y19_RS25220 and B5Y19_RS15360 and B5Y19_RS18660 and B5Y19_RS14990 and (B5Y19_RS02360 or B5Y19_RS25045 or B5Y19_RS17850 or B5Y19_RS05780) and B5Y19_RS14995 and unknown gene and B5Y19_RS12320 and B5Y19_RS18655 and B5Y19_RS14950 and B5Y19_RS24720 and B5Y19_RS07390 and B5Y19_RS11790 and B5Y19_RS19035 and B5Y19_RS14960 and B5Y19_RS25200 | -
rtranscription: RNA transcription | → RNA transcription | cytosol | - | B5Y19_RS18280 and B5Y19_RS25210 and unknown genes and B5Y19_RS02030 and B5Y19_RS15055 and B5Y19_RS01820 and unknown gene and B5Y19_RS23985 and B5Y19_RS19385 and unknown gene and B5Y19_RS02565 and B5Y19_RS25215 | -
Boundary reactions, cytosol, leaves the system: 4-Hydroxy-benzyl alcohol; 5-deoxyribose.
Boundary reactions, extracellular space, both ways: meso-2,6-Diaminoheptanedioate; 2-Hydroxyphenylacetate; L-cysteate(1-); Acetate; Adenosylcobalamin; 2-Oxoglutarate; L-alanyl-L-aspartate; L-alanyl-L-glutamine; L-alanyl-L-glutamate; L-alanylglycine; L-alanyl-L-histidine; L-alanyl-L-leucine; L-alanyl-L-threonine; D-Arabinose; L-arabinose; L-arginine; L-aspartate; Biotin; butanesulfonate; benzoate; Benzamide; calcium(2+); Cob(I)alamin; Cob(II)alamin; Cadmium; L-cysteinylglycine; Citrate; Chloride; Carbon dioxide; Co2+; Cu2+; Cyanate; laurate; 2-deoxy-D-ribose; ethanesulfonate; Fe2+; Fe3+; Folate; Fumarate; D-glucose; L-glutamine; L-glutamate; Glycyl-L-asparagine; Glycyl-L-aspartate; glycine betaine; Glycerol 3-phosphate; Gly-Cys; Glycyl-L-glutamine; Glycyl-L-glutamate; Glycylleucine; Glycyl-L-methionine; Glycylphenylalanine; Glycylproline; Glycyl-L-tyrosine; proton; Water; Hexadecanoate (n-C16:0); hexanesulfonate; Hg2+; L-histidine; L-isoleucine; Isethionic acid; potassium; L-leucine; L-lysine; L-malate; Maltose; Maltohexaose; maltotriose; D-Methionine; L-methionine; L-methionyl-L-alanine; L-methionine-R-sulfoxide; L-Methionine Sulfoxide; magnesium; Mn2+; 3-(n-Morpholino)Propanesulfonic Acid; Menaquinone 7; methanesulfonate; Sodium; Ammonium; NMN; Nitrite; Nitrate; O2; octadecanoate (n-C18:0); Ornithine; oxalate(2-); Lead; L-phenylalanine; Protoheme; hydrogenphosphate; (R)-Pantothenate; L-proline; Putrescine; D-ribose; L-serine; Siroheme; sulfate; Spermidine; Succinate; sulfoacetate; Taurine; thiosulfate(2-); tetradecanoate (n-C14:0); L-tyrosine; uracil; L-valine; aldehydo-D-xylose; Zinc.
Boundary reactions, cytosol, both ways: Produced biomass; Peptidoglycan polymer (n-1 subunits).

Genes: B5Y19_RS01825, B5Y19_RS01185, B5Y19_RS13710, B5Y19_RS15385, B5Y19_RS19415, B5Y19_RS23780, B5Y19_RS18335, B5Y19_RS06305, B5Y19_RS07120, B5Y19_RS15380, B5Y19_RS06620, B5Y19_RS13740, B5Y19_RS07490, B5Y19_RS18840, B5Y19_RS18910, B5Y19_RS24845, B5Y19_RS08480, B5Y19_RS13705, B5Y19_RS14750, B5Y19_RS19090, B5Y19_RS01255, B5Y19_RS06015, B5Y19_RS14985, B5Y19_RS15050, B5Y19_RS16260, B5Y19_RS15000, B5Y19_RS14965, B5Y19_RS14970, B5Y19_RS15010, B5Y19_RS06615, B5Y19_RS00280, B5Y19_RS07615, B5Y19_RS02045, B5Y19_RS15025, B5Y19_RS10130, B5Y19_RS14925, B5Y19_RS19000, B5Y19_RS00340, B5Y19_RS19390, B5Y19_RS15060, B5Y19_RS15045, B5Y19_RS15410, B5Y19_RS08335, B5Y19_RS07470, B5Y19_RS23905, B5Y19_RS05595, B5Y19_RS00035, B5Y19_RS14935, B5Y19_RS13700, B5Y19_RS14430, B5Y19_RS20490, B5Y19_RS08845, B5Y19_RS14940, B5Y19_RS19005, B5Y19_RS14335, B5Y19_RS23335, B5Y19_RS17295, B5Y19_RS14855, B5Y19_RS14930, B5Y19_RS11730, B5Y19_RS14955, B5Y19_RS14945, B5Y19_RS14865, B5Y19_RS24855, B5Y19_RS11795, B5Y19_RS14980, B5Y19_RS25225, B5Y19_RS14840, B5Y19_RS14975, B5Y19_RS07605, B5Y19_RS08340, B5Y19_RS25205, B5Y19_RS15015, B5Y19_RS07600, B5Y19_RS14870, B5Y19_RS07995, B5Y19_RS17560, B5Y19_RS17780, B5Y19_RS02125, B5Y19_RS06205, B5Y19_RS25230, B5Y19_RS15005, B5Y19_RS15020, B5Y19_RS06940, B5Y19_RS25220, B5Y19_RS15360, B5Y19_RS18660, B5Y19_RS14990, B5Y19_RS02360, B5Y19_RS25045, B5Y19_RS17850, B5Y19_RS05780, B5Y19_RS14995, B5Y19_RS12320, B5Y19_RS18655, B5Y19_RS14950, B5Y19_RS24720, B5Y19_RS07390, B5Y19_RS11790, B5Y19_RS19035, B5Y19_RS14960, B5Y19_RS25200, B5Y19_RS18280, B5Y19_RS25210, B5Y19_RS02030, B5Y19_RS15055, B5Y19_RS01820, B5Y19_RS23985, B5Y19_RS19385, B5Y19_RS02565, B5Y19_RS25215